# AMPK signaling pathway - Mus pahari (shrew mouse)
KEGG pathway mpah04152
Organism: Mus pahari (shrew mouse) (Eukaryotes > Animals > Mammals > Rodents)
Derived from the reference map by orthology, which does not show that the pathway is active here.
Class: Environmental Information Processing > Signal transduction

AMP-activated protein kinase (AMPK) is a serine threonine kinase that is highly conserved through evolution. AMPK system acts as a sensor of cellular energy status. It is activated by increases in the cellular AMP:ATP ratio caused by metabolic stresses that either interfere with ATP production (eg, deprivation for glucose or oxygen) or that accelerate ATP consumption (eg, muscle contraction). Several upstream kinases, including liver kinase B1 (LKB1), calcium/calmodulin kinase kinase-beta (CaMKK beta), and TGF-beta-activated kinase-1 (TAK-1), can activate AMPK by phosphorylating a threonine residue on its catalytic alpha-subunit. Once activated, AMPK leads to a concomitant inhibition of energy-consuming biosynthetic pathways, such as protein, fatty acid and glycogen synthesis, and activation of ATP-producing catabolic pathways, such as fatty acid oxidation and glycolysis.

Interactions and regulation (reference wiring, genes placed by orthology)
beta-D-Fructose 2,6-bisphosphate activates Pfkl/Pfkp/Pfkm.
beta-D-Fructose 2,6-bisphosphate inhibits Fbp1/Fbp2.
Hnf4a induces expression of G6pc2/G6pc3/G6pc1 and Pck1/Pck2.
Lep activates Lepr.
Map3k7 activates Prkaa1 group (Prkaa1, Prkaa2, Prkab2, Prkab1, Prkag2, Prkag3, Prkag1) by phosphorylation.
Prkaa1 group inhibits Elavl1.
Prkaa1 group activates Pfkfb1 group (Pfkfb1, Pfkfb2, Pfkfb3, Pfkfb4), Eef2k, Ppargc1a, Mlycd and the complex of Tsc1 + Tsc2 by phosphorylation.
Prkaa1 group inhibits Crtc2, Gys2/Gys1, Lipe, Hmgcr, Acacb, Acaca, Mtor/Rptor/Akt1s1, Tbc1d1 and Cftr by phosphorylation.
Prkaa1 group indirectly activates Cd36.
Prkaa1 group indirectly inhibits Srebf1.
Crtc2 induces expression of Pck1/Pck2 and Ppargc1a.
Eef2k inhibits Eef2.
Elavl1 activates Ccnd1 and Ccna1/Ccna2.
Ppargc1a changes state to Ppargc1a.
Ppargc1a induces expression of Slc2a4.
Tbc1d1 inhibits Rab2a group (Rab2a, Rab8a, Rab10, Rab11b, Rab14).
Rab2a group activates Slc2a4.
Srebf1 induces expression of Fasn, Acaca and Scd5 group (Scd5, 110334618 [SCD], 110324546 [SCD], 110324270 [SCD], 110326664 [SCD]).
The complex of Tsc1 + Tsc2 inhibits Rheb.
Rheb activates Mtor/Rptor/Akt1s1.
Mtor/Rptor/Akt1s1 activates Rps6kb2/Rps6kb1 and Pparg.
Mtor/Rptor/Akt1s1 inhibits Eif4ebp1 and Ulk1.
Creb1 group (Creb1, Creb3l4, Creb3l2, Creb3l3, Creb3, Creb3l1, Creb5) binds Crtc2.
Adipoq activates Adipor2/Adipor1.
Adipor2/Adipor1 indirectly activates Calcium cation.
Calcium cation activates Camkk2.
Camkk2 activates Prkaa1 group by phosphorylation.
Adra1a indirectly activates Prkaa1 group.
The complex of Strada/Stradb + Cab39l/Cab39 + Stk11 activates Prkaa1 group by phosphorylation.
NAD+ activates Sirt1.
Foxo1/Foxo3 changes state to Foxo1/Foxo3.
Cidea inhibits Prkaa1 group.
Malonyl-CoA inhibits Cpt1a/Cpt1b/Cpt1c.
Igf1 activates Igf1r.
Igf1r activates Irs1/Irs2/Irs4.
Irs1/Irs2/Irs4 activates Pik3cd group (Pik3cd, Pik3ca, Pik3cb, Pik3r1, Pik3r2, Pik3r3).
Pik3cd group activates Phosphatidylinositol-3,4,5-trisphosphate.
Phosphatidylinositol-3,4,5-trisphosphate activates Pdpk1.
Pdpk1 activates Akt2/Akt1/Akt3 by phosphorylation.
Akt2/Akt1/Akt3 inhibits the complex of Tsc1 + Tsc2.
110333420 [INS]/110326410 [INS] activates Insr.
Insr activates Irs1/Irs2/Irs4.

Genes
Map3k7 (110338656): mitogen-activated protein kinase kinase kinase 7 isoform X1 [K04427; EC 2.7.11.25]
Stk11 (110326255): serine/threonine-protein kinase STK11 isoform X1 [K07298; EC 2.7.11.1]
Cab39l (110325542): calcium-binding protein 39-like [K08272]
Cab39 (110321795): calcium-binding protein 39 [K08272]
Strada (110331403): STE20-related kinase adapter protein alpha isoform X1 [K08271]
Stradb (110321421): STE20-related kinase adapter protein beta [K17532]
Lep (110317099): leptin [K05424]
Lepr (110322802): leptin receptor isoform X1 [K05062]
Camkk2 (110339044): calcium/calmodulin-dependent protein kinase kinase 2 isoform X1 [K07359; EC 2.7.11.17]
Adra1a (110325784): alpha-1A adrenergic receptor [K04135]
Adipoq (110330049): adiponectin [K07296]
Adipor2 (110316551): adiponectin receptor protein 2 [K07297]
Adipor1 (110321596): adiponectin receptor protein 1 [K07297]
Prkaa1 (110328784): 5'-AMP-activated protein kinase catalytic subunit alpha-1 isoform X1 [K07198; EC 2.7.11.31]
Prkaa2 (110323060): 5'-AMP-activated protein kinase catalytic subunit alpha-2 isoform X1 [K07198; EC 2.7.11.31]
Prkab2 (110320445): 5'-AMP-activated protein kinase subunit beta-2 [K07199]
Prkab1 (110312867): 5'-AMP-activated protein kinase subunit beta-1 [K07199]
Prkag2 (110315523): 5'-AMP-activated protein kinase subunit gamma-2 isoform X1 [K07200]
Prkag3 (110322106): 5'-AMP-activated protein kinase subunit gamma-3 isoform X1 [K07200]
Prkag1 (110334696): 5'-AMP-activated protein kinase subunit gamma-1 isoform X1 [K07200]
Pfkfb1 (110313288): 6-phosphofructo-2-kinase/fructose-2, 6-bisphosphatase 1 isoform X1 [K19028; EC 2.7.1.105, 3.1.3.46]
Pfkfb2 (110322593): 6-phosphofructo-2-kinase/fructose-2, 6-bisphosphatase 2 [K19029; EC 2.7.1.105, 3.1.3.46]
Pfkfb3 (110334209): 6-phosphofructo-2-kinase/fructose-2, 6-bisphosphatase 3 isoform X1 [K01103; EC 2.7.1.105, 3.1.3.46]
Pfkfb4 (110327152): 6-phosphofructo-2-kinase/fructose-2, 6-bisphosphatase 4 isoform X1 [K19030; EC 2.7.1.105, 3.1.3.46]
Fbp1 (110333910): fructose-1 [K03841; EC 3.1.3.11]
Fbp2 (110333922): fructose-1 [K03841; EC 3.1.3.11]
Pfkl (110327016): ATP-dependent 6-phosphofructokinase, liver type [K00850; EC 2.7.1.11]
Pfkp (110334301): ATP-dependent 6-phosphofructokinase, platelet type isoform X1 [K00850; EC 2.7.1.11]
Pfkm (110334554): ATP-dependent 6-phosphofructokinase, muscle type [K00850; EC 2.7.1.11]
Hnf4a (110317672): hepatocyte nuclear factor 4-alpha isoform X1 [K07292]
G6pc2 (110319257): glucose-6-phosphatase 2 isoform X1 [K01084; EC 3.1.3.9]
G6pc3 (110332154): glucose-6-phosphatase 3 [K01084; EC 3.1.3.9]
G6pc1 (110332429): glucose-6-phosphatase [K01084; EC 3.1.3.9]
Pck1 (110319307): phosphoenolpyruvate carboxykinase, cytosolic [GTP] [K01596; EC 4.1.1.32]
Pck2 (110325228): phosphoenolpyruvate carboxykinase [GTP], mitochondrial isoform X1 [K01596; EC 4.1.1.32]
Crtc2 (110320038): CREB-regulated transcription coactivator 2 [K16333]
Creb1 (110322391): cyclic AMP-responsive element-binding protein 1 isoform X1 [K05870]
Creb3l4 (110320678): cyclic AMP-responsive element-binding protein 3-like protein 4 isoform X1 [K09048]
Creb3l2 (110316152): cyclic AMP-responsive element-binding protein 3-like protein 2 [K09048]
Creb3l3 (110326077): cyclic AMP-responsive element-binding protein 3-like protein 3 [K09048]
Creb3 (110338975): cyclic AMP-responsive element-binding protein 3 [K09048]
Creb3l1 (110318364): cyclic AMP-responsive element-binding protein 3-like protein 1 [K09048]
Creb5 (110315994): cyclic AMP-responsive element-binding protein 5 isoform X1 [K09047]
Ppargc1a (110330452): peroxisome proliferator-activated receptor gamma coactivator 1-alpha [K07202]
Elavl1 (110336401): ELAV-like protein 1 [K13088]
Ccnd1 (110322378): G1/S-specific cyclin-D1 [K04503]
Ccna1 (110320587): cyclin-A1 [K06627]
Ccna2 (110320068): cyclin-A2 [K06627]
Eef2k (110319766): eukaryotic elongation factor 2 kinase [K08292; EC 2.7.11.20]
Eef2 (110327013): elongation factor 2 [K03234]
Foxo1 (110319907): forkhead box protein O1 [K07201]
Foxo3 (110326428): forkhead box protein O3 [K09408]
Sirt1 (110326468): NAD-dependent protein deacetylase sirtuin-1 isoform X1 [K11411; EC 2.3.1.286]
Slc2a4 (110331375): solute carrier family 2, facilitated glucose transporter member 4 isoform X1 [K07191]
Gys2 (110316545): glycogen [starch] synthase, liver [K00693; EC 2.4.1.11]
Gys1 (110332445): glycogen [starch] synthase, muscle isoform X1 [K00693; EC 2.4.1.11]
Lipe (110336545): hormone-sensitive lipase isoform X1 [K07188; EC 3.1.1.79]
Hmgcr (110328787): 3-hydroxy-3-methylglutaryl-Coenzyme [K00021; EC 1.1.1.34]
Srebf1 (110331726): sterol regulatory element-binding protein 1 isoform X1 [K07197]
Fasn (110332500): fatty acid synthase [K00665; EC 2.3.1.85]
Acaca (110331113): acetyl-CoA carboxylase 1 [K11262; EC 6.4.1.2, 6.3.4.14, 2.1.3.15]
110334618: acyl-CoA desaturase 4 [K00507; EC 1.14.19.1]
Scd5 (110330349): LOW QUALITY PROTEIN: stearoyl-CoA desaturase 5 [K00507; EC 1.14.19.1]
110324546: acyl-CoA desaturase 1 [K00507; EC 1.14.19.1]
110324270: acyl-CoA desaturase 2 [K00507; EC 1.14.19.1]
110326664: acyl-CoA desaturase 3 [K00507; EC 1.14.19.1]
Acacb (110312771): acetyl-CoA carboxylase 2 [K01946; EC 6.4.1.2, 6.3.4.14, 2.1.3.15]
Mlycd (110337530): malonyl-CoA decarboxylase, mitochondrial [K01578; EC 4.1.1.9]
Cpt1a (110338994): carnitine O-palmitoyltransferase 1, liver isoform [K08765; EC 2.3.1.21]
Cpt1b (110334540): carnitine O-palmitoyltransferase 1, muscle isoform [K19523; EC 2.3.1.21]
Cpt1c (110319999): carnitine O-palmitoyltransferase 1, brain isoform isoform X1 [K19524; EC 2.3.1.21]
Cidea (110333511): cell death activator CIDE-A [K25893]
Ppp2cb (110336304): serine/threonine-protein phosphatase 2A catalytic subunit beta isoform isoform X1 [K04382; EC 3.1.3.16]
Ppp2ca (110331422): serine/threonine-protein phosphatase 2A catalytic subunit alpha isoform [K04382; EC 3.1.3.16]
Ppp2r1b (110328279): serine/threonine-protein phosphatase 2A 65 kDa regulatory subunit [K03456]
Ppp2r1a (110337932): serine/threonine-protein phosphatase 2A 65 kDa regulatory subunit [K03456]
Ppp2r2a (110325313): serine/threonine-protein phosphatase 2A 55 kDa regulatory subunit [K04354]
Ppp2r2c (110330369): protein phosphatase 2, regulatory subunit B, gamma [K04354]
Ppp2r2b (110332843): LOW QUALITY PROTEIN: serine/threonine-protein phosphatase 2A 55 kDa regulatory subunit [K04354]
Ppp2r2d (110318923): serine/threonine-protein phosphatase 2A 55 kDa regulatory subunit [K04354]
Ppp2r3c (110324355): serine/threonine-protein phosphatase 2A regulatory subunit B'' subunit gamma [K11583]
Ppp2r3a (110327434): serine/threonine-protein phosphatase 2A regulatory subunit B'' subunit alpha isoform X1 [K11583]
Ppp2r5a (110321572): serine/threonine-protein phosphatase 2A 56 kDa regulatory subunit alpha isoform [K11584]
Ppp2r5b (110321059): serine/threonine-protein phosphatase 2A 56 kDa regulatory subunit beta isoform isoform X1 [K11584]
Ppp2r5e (110324840): serine/threonine-protein phosphatase 2A 56 kDa regulatory subunit epsilon isoform isoform X1 [K11584]
Ppp2r5c (110324283): serine/threonine-protein phosphatase 2A 56 kDa regulatory subunit gamma isoform isoform X1 [K11584]
Ppp2r5d (110335699): serine/threonine-protein phosphatase 2A 56 kDa regulatory subunit delta isoform isoform X1 [K11584]
Tbc1d1 (110330392): TBC1 domain family member 1 isoform X1 [K18341]
Rab2a (110338743): ras-related protein Rab-2A isoform X1 [K07877]
Rab8a (110336451): ras-related protein Rab-8A [K07901]
Rab10 (110324252): ras-related protein Rab-10 [K07903]
Rab11b (110335637): ras-related protein Rab-11B [K07905]
Rab14 (110317664): ras-related protein Rab-14 isoform X1 [K07881]
Cftr (110316437): cystic fibrosis transmembrane conductance regulator [K05031; EC 5.6.1.6]
Cd36 (110316652): platelet glycoprotein 4 isoform X1 [K06259]
Igf1 (110326668): insulin-like growth factor I isoform X1 [K05459]
Igf1r (110324292): insulin-like growth factor 1 receptor isoform X1 [K05087; EC 2.7.10.1]
110333420: insulin-1 [K04526]
110326410: insulin-2 [K04526]
Insr (110336317): insulin receptor isoform X1 [K04527; EC 2.7.10.1]
Irs1 (110321270): insulin receptor substrate 1 [K16172]
Irs2 (110336729): insulin receptor substrate 2 [K07187]
Irs4 (110313986): insulin receptor substrate 4 [K17446]
Pik3cd (110323448): phosphatidylinositol 4,5-bisphosphate 3-kinase catalytic subunit delta isoform isoform X1 [K00922; EC 2.7.1.153]
Pik3ca (110319750): phosphatidylinositol 4,5-bisphosphate 3-kinase catalytic subunit alpha isoform isoform X1 [K00922; EC 2.7.1.153]
Pik3cb (110327251): phosphatidylinositol 4,5-bisphosphate 3-kinase catalytic subunit beta isoform isoform X1 [K00922; EC 2.7.1.153]
Pik3r1 (110328811): phosphatidylinositol 3-kinase regulatory subunit alpha isoform X1 [K02649]
Pik3r2 (110336420): phosphatidylinositol 3-kinase regulatory subunit beta [K02649]
Pik3r3 (110322865): phosphatidylinositol 3-kinase regulatory subunit gamma isoform X1 [K02649]
Pdpk1 (110337888): 3-phosphoinositide-dependent protein kinase 1 isoform X1 [K06276; EC 2.7.11.1]
Akt2 (110317258): RAC-beta serine/threonine-protein kinase isoform X1 [K04456; EC 2.7.11.1]
Akt1 (110324386): RAC-alpha serine/threonine-protein kinase isoform X1 [K04456; EC 2.7.11.1]
Akt3 (110322284): RAC-gamma serine/threonine-protein kinase [K04456; EC 2.7.11.1]
Tsc2 (110338315): tuberin isoform X1 [K07207]
Tsc1 (110318637): hamartin isoform X1 [K07206]
Rheb (110316300): GTP-binding protein Rheb [K07208]
Mtor (110323363): serine/threonine-protein kinase mTOR [K07203; EC 2.7.11.1]
Rptor (110331504): regulatory-associated protein of mTOR isoform X1 [K07204]
Akt1s1 (110324411): proline-rich AKT1 substrate 1 isoform X1 [K16184]
Rps6kb2 (110315992): ribosomal protein S6 kinase beta-2 [K04688; EC 2.7.11.1]
Rps6kb1 (110331448): ribosomal protein S6 kinase beta-1 isoform X1 [K04688; EC 2.7.11.1]
Eif4ebp1 (110336761): eukaryotic translation initiation factor 4E-binding protein 1 [K07205]
Pparg (110317409): peroxisome proliferator-activated receptor gamma isoform X1 [K08530]
Ulk1 (110339107): serine/threonine-protein kinase ULK1 isoform X1 [K21357; EC 2.7.11.1]

Compounds on the reference map, across all species
NAD+; ADP; AMP; Pyruvate; Acetyl-CoA; D-Glucose; Acyl-CoA; Calcium cation; Malonyl-CoA; D-Fructose 6-phosphate; Fatty acid; D-Fructose 1,6-bisphosphate; Quercetin; beta-D-Fructose 2,6-bisphosphate; alpha-D-Glucose 6-phosphate; Cl-; Berberine; beta-D-Glucose 6-phosphate; 1-(5'-Phosphoribosyl)-5-amino-4-imidazolecarboxamide; Phosphatidylinositol-3,4,5-trisphosphate; Metformin; Epigallocatechin gallate

Related pathways
Glycolysis / Gluconeogenesis; Fatty acid biosynthesis; Starch and sucrose metabolism; Biosynthesis of unsaturated fatty acids; Cell cycle; Autophagy - animal; mTOR signaling pathway; PI3K-Akt signaling pathway; Insulin signaling pathway; Adipocytokine signaling pathway
